# Fructose and mannose metabolism - Cryptococcus decagattii
KEGG pathway cdec00051
Organism: Cryptococcus decagattii (Eukaryotes > Fungi > Basidiomycetes > Tremellomycetes)
The steps and any description are KEGG's general ones. This genome's genes are matched to them by orthology.
Class: Metabolism > Carbohydrate metabolism

GDP-Man biosynthesis, Man => GDP-Man (module M01015, complete in this genome):
1) D-Mannose => D-Mannose 6-phosphate. ATP + D-Mannose <=> ADP + D-Mannose 6-phosphate (R01326, EC 2.7.1.1). Catalysed by hexokinase: IAS62_003320 (89990093), IAS62_005630 (89992400).
2) D-Mannose 6-phosphate <=> D-Mannose 1-phosphate (R01818, EC 5.4.2.8). Catalysed by phosphomannomutase: IAS62_006220 (89992989).
3) D-Mannose 1-phosphate => GDP-mannose. GTP + D-Mannose 1-phosphate <=> Diphosphate + GDP-mannose (R00885, EC 2.7.7.13). Catalysed by mannose-1-phosphate guanylyltransferase: IAS62_001235 (89988010), IAS62_002831 (89989604).

Further reactions:
  D-Fructose 6-phosphate <=> D-Mannose 6-phosphate. D-Mannose 6-phosphate <=> D-Fructose 6-phosphate (R00772, EC 5.3.1.8). Catalysed by mannose-6-phosphate isomerase: IAS62_002548 (89989321), IAS62_005256 (89992026).
  D-Fructose => D-Fructose 6-phosphate. ATP + D-Fructose <=> ADP + D-Fructose 6-phosphate (R00760, EC 2.7.1.1). Catalysed by hexokinase: IAS62_003320, IAS62_005630.
  D-Fructose 6-phosphate => D-Fructose 1,6-bisphosphate. ATP + D-Fructose 6-phosphate <=> ADP + D-Fructose 1,6-bisphosphate (R00756, EC 2.7.1.11). Catalysed by 6-phosphofructokinase 1: IAS62_000113 (89986889).
  D-Fructose 1,6-bisphosphate => D-Fructose 6-phosphate. D-Fructose 1,6-bisphosphate + H2O <=> D-Fructose 6-phosphate + Orthophosphate (R00762, EC 3.1.3.11). Catalysed by fructose-1,6-bisphosphatase I: IAS62_003671 (89990443).
  D-Fructose 1,6-bisphosphate <=> D-Glyceraldehyde 3-phosphate. D-Fructose 1,6-bisphosphate <=> Glycerone phosphate + D-Glyceraldehyde 3-phosphate (R01068, EC 4.1.2.13). Catalysed by fructose-bisphosphate aldolase, class II: IAS62_001361 (89988136), IAS62_003082 (89989855).
  D-Glyceraldehyde 3-phosphate <=> Glycerone phosphate (R01015, EC 5.3.1.1). Catalysed by triosephosphate isomerase (TIM): IAS62_004230 (89991002).
  beta-D-Fructose 2,6-bisphosphate => D-Fructose 6-phosphate. beta-D-Fructose 2,6-bisphosphate + H2O <=> D-Fructose 6-phosphate + Orthophosphate (R00763, EC 3.1.3.46). Catalysed by 6-phosphofructo-2-kinase / fructose-2,6-biphosphatase 2: IAS62_002458 (89989231); 6-phosphofructo-2-kinase / fructose-2,6-biphosphatase 4: IAS62_001821 (89988595).
  D-Fructose 1-phosphate <=> Glycerone phosphate + D-Glyceraldehyde (R02568, EC 4.1.2.13). Catalysed by fructose-bisphosphate aldolase, class II: IAS62_001361, IAS62_003082.
  D-Glyceraldehyde => D-Glyceraldehyde 3-phosphate. ATP + D-Glyceraldehyde <=> ADP + D-Glyceraldehyde 3-phosphate (R01059, EC 2.7.1.28). Catalysed by triose/dihydroxyacetone kinase / FAD-AMP lyase (cyclizing): IAS62_001115 (89987890), IAS62_001600 (89988375).
  L-Rhamnofuranose => L-Rhamnono-1,4-lactone. L-Rhamnofuranose + NAD+ <=> L-Rhamnono-1,4-lactone + NADH + H+ (R03942, EC 1.1.1.173). Catalysed by L-rhamnose 1-dehydrogenase: IAS62_002340 (89989114).
  L-Rhamnonate => 2-Dehydro-3-deoxy-L-rhamnonate. L-Rhamnonate <=> 2-Dehydro-3-deoxy-L-rhamnonate + H2O (R03774, EC 4.2.1.90). Catalysed by L-rhamnonate dehydratase: IAS62_002339 (89989113).
  D-Sorbitol <=> D-Fructose. D-Sorbitol + NAD+ <=> D-Fructose + NADH + H+ (R00875, EC 1.1.1.14). Catalysed by L-iditol 2-dehydrogenase: IAS62_000114 (89986890).
  D-Allose 6-phosphate <=> D-Allulose 6-phosphate (R09030, EC 5.3.1.6). Catalysed by ribose 5-phosphate isomerase B: IAS62_001599 (89988374).
  L-Sorbose => D-Sorbitol. D-Sorbitol + NADP+ <=> L-Sorbose + NADPH + H+ (R07346, EC 1.1.1.289). Catalysed by sorbose reductase: IAS62_000747 (89987523).
  L-Fuconate => 2-Dehydro-3-deoxy-L-fuconate. L-Fuconate <=> 2-Dehydro-3-deoxy-L-fuconate + H2O (R03688, EC 4.2.1.68). Catalysed by L-fuconate dehydratase: IAS62_003155 (89989928).
  L-Rhamnose => L-Rhamnono-1,4-lactone. L-Rhamnose + NADP+ <=> L-Rhamnono-1,4-lactone + NADPH + H+ (R10788, EC 1.1.1.377, 1.1.1.378). Catalysed by L-rhamnose 1-dehydrogenase: IAS62_002340.
  L-Rhamnose => L-Rhamnono-1,4-lactone. L-Rhamnose + NAD+ <=> L-Rhamnono-1,4-lactone + NADH + H+ (R10995, EC 1.1.1.378). Catalysed by L-rhamnose 1-dehydrogenase: IAS62_002340.

Modules complete in this genome:
  GDP-Man biosynthesis, Man => GDP-Man (M01015)
  GDP-Man biosynthesis, Fru-6P => GDP-Man (M01000)
